# Vancomycin resistance - Nitratireductor rhodophyticola
KEGG pathway nrh01502
Organism: Nitratireductor rhodophyticola (Prokaryotes > Bacteria > Alphaproteobacteria > Nitratireductor)
Projected from a reference pathway through KEGG orthologs, so not all of it need apply to this organism.
Class: Human Diseases > Drug resistance: antimicrobial

[Genes]
  T8J41_12780: D-alanine--D-alanine ligase [K01921; EC 6.3.2.4]
  alr (T8J41_18170): alanine racemase [K01775; EC 5.1.1.1]
  T8J41_12745: UDP-N-acetylmuramoylalanyl-D-glutamyl-2,6-diaminopimelate--D-alanyl-D-alanine ligase [K01929; EC 6.3.2.10]
  mraY (T8J41_12750): phospho-N-acetylmuramoyl-pentapeptide-transferase [K01000; EC 2.7.8.13]
  murG (T8J41_12765): undecaprenyldiphospho-muramoylpentapeptide beta-N-acetylglucosaminyltransferase [K02563; EC 2.4.1.227]
